Protein homeostasis > ubiquitin-proteasome system > ubiquitin-fold protein conjugation > ubiquitin conjugation (ubiquitylation) > polyubiquitination
Prasinoderma coloniale, MapMan bin assignment (PLAZA 5.0)

Identifier: 19.2.2.1.5
Parent bin: Protein homeostasis > ubiquitin-proteasome system > ubiquitin-fold protein conjugation > ubiquitin conjugation (ubiquitylation)
Child terms with annotated genes: Protein homeostasis > ubiquitin-proteasome system > ubiquitin-fold protein conjugation > ubiquitin conjugation (ubiquitylation) > polyubiquitination > Ubc13-Uev1 conjugating E2 complex (2)

Protein homeostasis > ubiquitin-proteasome system > ubiquitin-fold protein conjugation > ubiquitin conjugation (ubiquitylation) > polyubiquitination > Ubc13-Uev1 conjugating E2 complex (2):
PRCOL_00001951 PRCOL_00002271
